Growth hormone synthesis, secretion and action - Balaenoptera musculus (blue whale)
KEGG pathway bmus04935
Organism: Balaenoptera musculus (blue whale) (Eukaryotes > Animals > Mammals > Artiodactyla)
Genes are placed on KEGG's reference pathway by orthology. The organism may not use every step.
Class: Organismal Systems > Endocrine system

## Interactions and regulation (reference wiring, genes placed by orthology)
- GHRH activates GHRHR.
- GHRHR activates GNAS/118882033 [GNAS].
- GNAS/118882033 [GNAS] activates ADCY1 group (ADCY1, ADCY2, ADCY3, ADCY4, ADCY5, ADCY6, ADCY7, ADCY8, ADCY9, ADCY10, 118904047 [ADCY10]).
- ADCY1 group activates 3',5'-Cyclic AMP.
- 3',5'-Cyclic AMP activates PRKACA/PRKACB.
- PRKACA/PRKACB activates CREB1 group (CREB1, ATF2, ATF4, CREB3L3, CREB3, CREB3L4, CREB3L1, CREB3L2, CREB5, ATF6B) by phosphorylation.
- PRKACA/PRKACB indirectly activates CACNA1S group (CACNA1S, CACNA1C, CACNA1D, CACNA1F).
- CREB1 group induces expression of POU1F1 and FOS.
- FOS induces expression of 118886641 [GH].
- POU1F1 induces expression of 118886641 [GH].
- SST activates SSTR1 group (SSTR1, SSTR2, SSTR3, SSTR5).
- SSTR1 group activates GNAI3/GNAI1/GNAI2.
- GNAI3/GNAI1/GNAI2 inhibits ADCY1 group.
- GHRL activates GHSR.
- GHSR activates GNAQ/GNA11.
- GHSR binds MRAP2.
- GNAQ/GNA11 activates PLCB4 group (PLCB4, PLCB1, PLCB2, PLCB3).
- PLCB4 group activates Diacylglycerol and D-myo-Inositol 1,4,5-trisphosphate.
- Diacylglycerol activates PRKCA/PRKCB/PRKCG.
- D-myo-Inositol 1,4,5-trisphosphate activates ITPR1/ITPR2/ITPR3.
- Calcium cation activates PRKCA/PRKCB/PRKCG.
- PRKCA/PRKCB/PRKCG activates CACNA1S group.
- 118886641 [GH] activates GHR.
- GHR activates JAK2.
- JAK2 activates PLCG1/PLCG2, SHC1 group (SHC1, SHC2, SHC3, SHC4), STAT1 group (STAT1, STAT3, STAT5B, 118887530 [STAT5A]), IRS1 group (IRS1, IRS2, IRS4, 118881371 [IRS3]) and PTK2.
- PLCG1/PLCG2 activates Diacylglycerol and D-myo-Inositol 1,4,5-trisphosphate.
- SHC1 group activates GRB2.
- GRB2 activates SOS2/SOS1.
- SOS2/SOS1 activates HRAS group (HRAS, KRAS, NRAS, 118892044 [HRAS]).
- HRAS group activates RAF1.
- RAF1 activates MAP2K1/MAP2K2 by phosphorylation.
- MAP2K1/MAP2K2 activates MAPK3/MAPK1 by phosphorylation.
- MAPK3/MAPK1 induces expression of IGF1, JUNB, SOCS1/SOCS2/SOCS3, IGFALS, FOS and IGFBP3.
- IRS1 group activates PIK3R1 group (PIK3R1, PIK3R2, PIK3CD, PIK3CA, PIK3CB, 118901944 [PIK3R1_2_3]).
- PIK3R1 group activates AKT2/AKT1/AKT3.
- AKT2/AKT1/AKT3 inhibits GSK3B.
- AKT2/AKT1/AKT3 indirectly activates MTOR.
- MTOR induces expression of IGF1, JUNB, SOCS1/SOCS2/SOCS3, IGFALS, FOS and IGFBP3.
- GSK3B represses expression of IGF1, JUNB, SOCS1/SOCS2/SOCS3, IGFALS, FOS and IGFBP3.
- STAT1 group induces expression of IGF1, JUNB, SOCS1/SOCS2/SOCS3, IGFALS, FOS and IGFBP3.
- PTK2 activates BCAR1 and CRK/CRKL.
- CRK/CRKL activates MAP3K1.
- MAP3K1 activates MAP2K3/MAP2K4/MAP2K6 by phosphorylation.
- MAP2K3/MAP2K4/MAP2K6 activates MAPK8/MAPK9/MAPK10 and MAPK11 group (MAPK11, MAPK12, MAPK13, MAPK14) by phosphorylation.
- BCAR1 activates MAP3K1.

## Genes
- PIK3CD (118892181): phosphatidylinositol 4,5-bisphosphate 3-kinase catalytic subunit delta isoform isoform X1 [K00922; EC 2.7.1.153]
- PIK3CA (118894592): LOW QUALITY PROTEIN: phosphatidylinositol 4,5-bisphosphate 3-kinase catalytic subunit alpha isoform [K00922; EC 2.7.1.153]
- PIK3CB (118894671): phosphatidylinositol 4,5-bisphosphate 3-kinase catalytic subunit beta isoform isoform X1 [K00922; EC 2.7.1.153]
- PLCG1 (118881019): 1-phosphatidylinositol 4,5-bisphosphate phosphodiesterase gamma-1 isoform X1 [K01116; EC 3.1.4.11]
- PIK3R1 (118891709): phosphatidylinositol 3-kinase regulatory subunit alpha isoform X1 [K02649]
- PIK3R2 (118892996): phosphatidylinositol 3-kinase regulatory subunit beta isoform X1 [K02649]
- 118901944: phosphatidylinositol 3-kinase regulatory subunit gamma [K02649]
- PRKCA (118886504): protein kinase C alpha type isoform X1 [K02677; EC 2.7.11.13]
- 118892044: GTPase HRas-like [K02833]
- HRAS (118899209): GTPase HRas isoform X1 [K02833]
- GSK3B (118894954): glycogen synthase kinase-3 beta isoform X1 [K03083; EC 2.7.11.26]
- SOS2 (118889611): son of sevenless homolog 2 isoform X1 [K03099]
- SOS1 (118906231): son of sevenless homolog 1 isoform X1 [K03099]
- SSTR1 (118890798): somatostatin receptor type 1 [K04217]
- SSTR2 (118886277): somatostatin receptor type 2 [K04218]
- SSTR3 (118901522): somatostatin receptor type 3 [K04219]
- SSTR5 (118881799): somatostatin receptor type 5 [K04221]
- GHSR (118894501): growth hormone secretagogue receptor type 1 [K04284]
- PRKACA (118892306): cAMP-dependent protein kinase catalytic subunit alpha [K04345; EC 2.7.11.11]
- PRKACB (118903730): cAMP-dependent protein kinase catalytic subunit beta isoform X1 [K04345; EC 2.7.11.11]
- GRB2 (118886410): growth factor receptor-bound protein 2 [K04364]
- RAF1 (118904127): RAF proto-oncogene serine/threonine-protein kinase isoform X1 [K04366; EC 2.7.11.1]
- MAP2K1 (118891063): dual specificity mitogen-activated protein kinase kinase 1 [K04368; EC 2.7.12.2]
- MAP2K2 (118892655): dual specificity mitogen-activated protein kinase kinase 2 isoform X1 [K04369; EC 2.7.12.2]
- MAPK3 (118880663): mitogen-activated protein kinase 3 isoform X1 [K04371; EC 2.7.11.24]
- MAPK1 (118906690): mitogen-activated protein kinase 1 [K04371; EC 2.7.11.24]
- ATF4 (118901599): cyclic AMP-dependent transcription factor ATF-4 [K04374]
- FOS (118890999): proto-oncogene protein c-fos [K04379]
- MAP3K1 (118892091): mitogen-activated protein kinase kinase kinase 1 isoform X1 [K04416; EC 2.7.11.25]
- MAP2K4 (118886388): LOW QUALITY PROTEIN: dual specificity mitogen-activated protein kinase kinase 4 [K04430; EC 2.7.12.2]
- MAP2K3 (118886770): dual specificity mitogen-activated protein kinase kinase 3 isoform X1 [K04432; EC 2.7.12.2]
- MAP2K6 (118886696): dual specificity mitogen-activated protein kinase kinase 6 isoform X1 [K04433; EC 2.7.12.2]
- CRK (118886751): adapter molecule crk isoform X1 [K04438]
- CRKL (118906942): crk-like protein [K04438]
- MAPK8 (118883114): mitogen-activated protein kinase 8 isoform X1 [K04440; EC 2.7.11.24]
- MAPK9 (118893249): LOW QUALITY PROTEIN: mitogen-activated protein kinase 9 [K04440; EC 2.7.11.24]
- MAPK10 (118896118): mitogen-activated protein kinase 10 isoform X1 [K04440; EC 2.7.11.24]
- MAPK11 (118901762): mitogen-activated protein kinase 11 isoform X1 [K04441; EC 2.7.11.24]
- MAPK12 (118901763): mitogen-activated protein kinase 12 isoform X1 [K04441; EC 2.7.11.24]
- MAPK13 (118904356): mitogen-activated protein kinase 13 isoform X1 [K04441; EC 2.7.11.24]
- MAPK14 (118904357): mitogen-activated protein kinase 14 isoform X1 [K04441; EC 2.7.11.24]
- JAK2 (118896614): tyrosine-protein kinase JAK2 isoform X1 [K04447; EC 2.7.10.2]
- ATF2 (118898040): cyclic AMP-dependent transcription factor ATF-2 [K04450]
- AKT2 (118884787): RAC-beta serine/threonine-protein kinase isoform X1 [K04456; EC 2.7.11.1]
- AKT1 (118890216): RAC-alpha serine/threonine-protein kinase isoform X1 [K04456; EC 2.7.11.1]
- AKT3 (118900614): RAC-gamma serine/threonine-protein kinase isoform X1 [K04456; EC 2.7.11.1]
- CREBBP (118880655): LOW QUALITY PROTEIN: CREB-binding protein [K04498; EC 2.3.1.48]
- EP300 (118901698): histone acetyltransferase p300 isoform X1 [K04498; EC 2.3.1.48]
- GHRHR (118900786): growth hormone-releasing hormone receptor isoform X1 [K04584]
- GNAI3 (118891009): guanine nucleotide-binding protein G(i) subunit alpha [K04630]
- GNAI1 (118900592): guanine nucleotide-binding protein G(i) subunit alpha-1 [K04630]
- GNAI2 (118903884): guanine nucleotide-binding protein G(i) subunit alpha-2 [K04630]
- GNAS (118882031): guanine nucleotide-binding protein G(s) subunit alpha isoforms XLas isoform X1 [K04632]
- 118882033: neuroendocrine secretory protein 55-like [K04632]
- GNAQ (118897318): guanine nucleotide-binding protein G(q) subunit alpha [K04634]
- GNA11 (118892955): guanine nucleotide-binding protein subunit alpha-11 [K04635]
- STAT3 (118887532): signal transducer and activator of transcription 3 isoform X1 [K04692]
- SOCS1 (118881276): suppressor of cytokine signaling 1 [K04694]
- SOCS2 (118902022): suppressor of cytokine signaling 2 [K04695]
- SOCS3 (118887332): suppressor of cytokine signaling 3 [K04696]
- CACNA1C (118901684): voltage-dependent L-type calcium channel subunit alpha-1C isoform X1 [K04850]
- CACNA1D (118903384): voltage-dependent L-type calcium channel subunit alpha-1D isoform X1 [K04851]
- CACNA1F (118888578): voltage-dependent L-type calcium channel subunit alpha-1F isoform X1 [K04853]
- CACNA1S (118897154): voltage-dependent L-type calcium channel subunit alpha-1S isoform X1 [K04857]
- ITPR1 (118903530): inositol 1,4,5-triphosphate receptor type 1 [K04958]
- ITPR2 (118901583): inositol 1,4,5-triphosphate receptor type 2 [K04959]
- ITPR3 (118903133): inositol 1,4,5-triphosphate receptor type 3 [K04960]
- GHR (118893549): growth hormone receptor isoform X1 [K05080]
- SST (118894736): somatostatin [K05237]
- GHRL (118903067): appetite-regulating hormone [K05254]
- GHRH (118881825): somatoliberin [K05260]
- 118886641: somatotropin [K05438]
- IGF1 (118901824): insulin-like growth factor I isoform X1 [K05459]
- PTK2 (118883713): focal adhesion kinase 1 isoform X1 [K05725; EC 2.7.10.2]
- BCAR1 (118885184): breast cancer anti-estrogen resistance 1 [K05726]
- PLCB4 (118881432): LOW QUALITY PROTEIN: 1-phosphatidylinositol 4,5-bisphosphate phosphodiesterase beta-4 [K05858; EC 3.1.4.11]
- PLCB1 (118881571): 1-phosphatidylinositol 4,5-bisphosphate phosphodiesterase beta-1 isoform X1 [K05858; EC 3.1.4.11]
- PLCB2 (118889857): LOW QUALITY PROTEIN: 1-phosphatidylinositol 4,5-bisphosphate phosphodiesterase beta-2 [K05858; EC 3.1.4.11]
- PLCB3 (118899866): 1-phosphatidylinositol 4,5-bisphosphate phosphodiesterase beta-3 [K05858; EC 3.1.4.11]
- PLCG2 (118885802): LOW QUALITY PROTEIN: 1-phosphatidylinositol 4,5-bisphosphate phosphodiesterase gamma-2 [K05859; EC 3.1.4.11]
- CREB1 (118898344): cyclic AMP-responsive element-binding protein 1 isoform X1 [K05870]
- SHC1 (118893636): SHC-transforming protein 1 isoform X1 [K06279]
- IRS2 (118883967): insulin receptor substrate 2 [K07187]
- MTOR (118889583): LOW QUALITY PROTEIN: serine/threonine-protein kinase mTOR [K07203; EC 2.7.11.1]
- KRAS (118901791): GTPase KRas isoform X1 [K07827]
- NRAS (118893681): GTPase NRas [K07828]
- ADCY1 (118900990): adenylate cyclase type 1 isoform X1 [K08041; EC 4.6.1.1]
- ADCY2 (118893277): adenylate cyclase type 2 isoform X1 [K08042; EC 4.6.1.1]
- ADCY3 (118905966): adenylate cyclase type 3 isoform X1 [K08043; EC 4.6.1.1]
- ADCY4 (118891059): adenylate cyclase type 4 isoform X1 [K08044; EC 4.6.1.1]
- ADCY5 (118894820): adenylate cyclase type 5 isoform X1 [K08045; EC 4.6.1.1]
- ADCY6 (118902170): adenylate cyclase type 6 isoform X1 [K08046; EC 4.6.1.1]
- ADCY7 (118884739): LOW QUALITY PROTEIN: adenylate cyclase type 7 [K08047; EC 4.6.1.1]
- ADCY8 (118883477): adenylate cyclase type 8 isoform X1 [K08048; EC 4.6.1.1]
- ADCY9 (118881054): adenylate cyclase type 9 [K08049; EC 4.6.1.1]
- JUNB (118893143): transcription factor jun-B [K09028]
- CREB5 (118900738): cyclic AMP-responsive element-binding protein 5 isoform X1 [K09047]
- CREB3L3 (118893647): cyclic AMP-responsive element-binding protein 3-like protein 3 [K09048]
- CREB3 (118896763): cyclic AMP-responsive element-binding protein 3 isoform X1 [K09048]
- CREB3L4 (118898110): cyclic AMP-responsive element-binding protein 3-like protein 4 isoform X1 [K09048]
- CREB3L1 (118898829): cyclic AMP-responsive element-binding protein 3-like protein 1 isoform X1 [K09048]
- CREB3L2 (118900696): cyclic AMP-responsive element-binding protein 3-like protein 2 [K09048]
- ATF6B (118904398): cyclic AMP-dependent transcription factor ATF-6 beta [K09049]
- POU1F1 (118894371): POU domain transcription factor, class 1 [K09363]
- IGFBP3 (118900960): insulin-like growth factor-binding protein 3 [K10138]
- STAT1 (118898022): signal transducer and activator of transcription 1-alpha/beta [K11220]
- 118887530: signal transducer and activator of transcription 5A [K11223]
- STAT5B (118887531): signal transducer and activator of transcription 5B [K11224]
- ADCY10 (118887647): adenylate cyclase type 10 [K11265; EC 4.6.1.1]
- 118904047: adenylate cyclase type 10-like [K11265; EC 4.6.1.1]
- IRS1 (118897871): insulin receptor substrate 1 [K16172]
- IGFALS (118880883): insulin-like growth factor-binding protein complex acid labile subunit [K17256]
- 118881371: insulin receptor substrate 3 [K17445]
- IRS4 (118888242): insulin receptor substrate 4 [K17446]
- SHC2 (118893410): SHC-transforming protein 2 isoform X1 [K17447]
- SHC3 (118896483): SHC-transforming protein 3 isoform X1 [K17448]
- SHC4 (118890587): SHC-transforming protein 4 isoform X1 [K17449]
- PRKCB (118881786): protein kinase C beta type isoform X1 [K19662; EC 2.7.11.13]
- PRKCG (118884764): protein kinase C gamma type [K19663; EC 2.7.11.13]
- MRAP2 (118905258): melanocortin-2 receptor accessory protein 2 [K25968]
